CTP biosynthesis via de novo pathway in Owenweeksia hongkongensis DSM 17368

Class: Pyrimidine metabolism. Proteins placed by automatic annotation (unreviewed entries).

Sub-pathway: UDP from UMP (UMPK route)
Step 1 of 1: UMP kinase (EC 2.7.4.22). Genes: pyrH (Oweho_2177, G8R484)
  UMP + ATP = UDP + ADP [RHEA:24400]

Sub-pathway: CTP from UDP
Step 2 of 2: CTP synthase (glutamine hydrolyzing) (EC 6.3.4.2). Genes: pyrG (Oweho_0147, G8R6M6)
  UTP + L-glutamine + ATP + H2O = CTP + L-glutamate + ADP + phosphate + 2 H(+) [RHEA:26426]
  UTP + NH4(+) + ATP = CTP + ADP + phosphate + 2 H(+) [RHEA:16597]
  L-glutamine + H2O = L-glutamate + NH4(+) [RHEA:15889]
